Entner-Doudoroff pathway in Kushneria indalinina DSM 14324

Class: Carbohydrate metabolism. Proteins placed by automatic annotation (unreviewed entries).

Member: phosphogluconate dehydratase (EC 4.2.1.12). Genes: edd (C8D72_1297, A0A3D9E0S2)
  6-phospho-D-gluconate = 2-dehydro-3-deoxy-6-phospho-D-gluconate + H2O [RHEA:17277]
